Carbohydrate-active enzymes of one genome, by CAZy family (locus or protein name [GenBank protein]).
Glycoside Hydrolases (GH) in 50 proteins; GlycosylTransferases (GT) in 36 proteins; Carbohydrate Esterases (CE) in 5 proteins; Carbohydrate-Binding Modules (CBM) in 10 proteins

GH1 (4): ACUWEX_04030 [YAK97155.1]; ACUWEX_01920 [YAK96751.1]; ACUWEX_00550 [YAK96485.1]; ACUWEX_14340 [YAK96363.1]
GH2 (3): ACUWEX_01720 [YAK96712.1]; ACUWEX_01970 [YAK96761.1]; ACUWEX_12935 [YAK96096.1]
GH3 (4): ACUWEX_04315 [YAK97208.1]; ACUWEX_03200 [YAK97002.1]; ACUWEX_09125 [YAK95376.1]; ACUWEX_13865 [YAK96272.1]
GH5+CBM23 (1): ACUWEX_01975 [YAK96762.1]
GH6 (1): ACUWEX_11625 [YAK95852.1]
GH13 (6): ACUWEX_05090 (TreS) [YAK97351.1]; ACUWEX_03695 [YAK97091.1]; ACUWEX_11280 (TreZ) [YAK95784.1]; ACUWEX_11285 (TreY) [YAK95785.1]; ACUWEX_06580 [YAK97816.1]; ACUWEX_08125 (TreS) [YAK95196.1]
GH15 (2): ACUWEX_11300 [YAK95788.1]; ACUWEX_08470 [YAK95253.1]
GH18+CBM5 (1): ACUWEX_08950 [YAK95343.1]
GH25 (1): ACUWEX_13625 [YAK96226.1]
GH26 (1): ACUWEX_01940 [YAK96755.1]
GH30 (1): ACUWEX_11720 (fragment) [YAK95871.1]
GH35 (1): ACUWEX_11725 [YAK95872.1]
GH36 (1): ACUWEX_13770 [YAK96255.1]
GH38 (1): ACUWEX_14065 [YAK96309.1]
GH42 (1): ACUWEX_13790 [YAK96258.1]
GH43 (3): ACUWEX_11715 [YAK95870.1]; ACUWEX_12965 [YAK96101.1]; ACUWEX_12960 [YAK96100.1]
GH43+CBM91 (1): ACUWEX_09130 [YAK95377.1]
GH51 (2): ACUWEX_11730 (ArfA) [YAK95873.1]; ACUWEX_01925 (ArfA) [YAK96752.1]
GH78 (1): ACUWEX_13860 [YAK96271.1]
GH93+CBM13 (1): ACUWEX_01745 [YAK96717.1]
GH93+CBM35+CBM13 (1): ACUWEX_01930 [YAK96753.1]
GH114 (2): ACUWEX_02220 [YAK96811.1]; ACUWEX_13285 [YAK96161.1]
GH127 (2): ACUWEX_01765 [YAK96721.1]; ACUWEX_06150 [YAK97547.1]
GH184 (1): ACUWEX_13455 [YAK96194.1]
GH193 (1): ACUWEX_14335 [YAK96362.1]
GHnc (2): ACUWEX_12930 [YAK96095.1]; ACUWEX_13070 [YAK96120.1]
GT2 (14): ACUWEX_11210 (fragment) [YAK95770.1]; ACUWEX_10590 [YAK95651.1]; ACUWEX_13355 [YAK96174.1]; ACUWEX_10635 [YAK95660.1]; ACUWEX_05040 [YAK97343.1]; ACUWEX_05845 [YAK97491.1]; ACUWEX_11445 [YAK95816.1]; ACUWEX_05835 [YAK97489.1]; ACUWEX_11640 [YAK95855.1]; ACUWEX_10550 [YAK95644.1]; ACUWEX_11430 [YAK95813.1]; ACUWEX_05965 [YAK97513.1]; ACUWEX_10660 [YAK95665.1]; ACUWEX_10595 [YAK95652.1]
GT2+GTnc (1): ACUWEX_10615 [YAK95656.1]
GT4 (9): ACUWEX_02490 [YAK96864.1]; ACUWEX_11480 [YAK95823.1]; ACUWEX_07220 [YAK97738.1]; ACUWEX_14125 [YAK96321.1]; ACUWEX_13005 [YAK96108.1]; ACUWEX_11475 [YAK95822.1]; ACUWEX_13440 [YAK96191.1]; ACUWEX_10670 [YAK95667.1]; ACUWEX_08105 (GlgA) [YAK95192.1]
GT20 (1): ACUWEX_06055 (OtsA) [YAK97529.1]
GT28 (1): ACUWEX_08630 [YAK95283.1]
GT35 (1): ACUWEX_06585 (GlgP) [YAK97627.1]
GT39 (1): ACUWEX_05125 [YAK97357.1]
GT51 (1): ACUWEX_11270 [YAK95782.1]
GT83 (2): ACUWEX_11255 [YAK95779.1]; ACUWEX_14295 (fragment) [YAK96354.1]
GT119 (2): ACUWEX_00340 [YAK97777.1]; ACUWEX_08635 (FtsW) [YAK95284.1]
GTnc (2): ACUWEX_11470 [YAK95821.1]; ACUWEX_10620 [YAK95657.1]
CE7 (2): ACUWEX_09135 [YAK95378.1]; ACUWEX_14070 [YAK96310.1]
CE9 (1): ACUWEX_04385 (NagA) [YAK97797.1]
CE14 (2): ACUWEX_05400 (McA) [YAK97410.1]; ACUWEX_02480 (fragment) [YAK96862.1]
CBM48+GH13 (3): ACUWEX_11290 (GlgX) [YAK95786.1]; ACUWEX_06575 (GlgB) [YAK97626.1]; ACUWEX_06600 (GlgX) [YAK97630.1]
CBM50+CBM50+GH184 (1): ACUWEX_08690 [YAK95295.1]

The entry described above is Okibacterium fritillariae MBRM-U4.